Acetyl-CoA biosynthesis in Hymenobacter luteus

Class: Metabolic intermediate biosynthesis. Proteins placed by automatic annotation (unreviewed entries).

Sub-pathway: acetyl-CoA from acetate
Step 1 of 2: acetate kinase (EC 2.7.2.1). Genes: ackA (HNQ93_001149, A0A7W9SZG8)
  acetate + ATP = acetyl phosphate + ADP [RHEA:11352]
Step 2 of 2: phosphate acetyltransferase (EC 2.3.1.8). Genes: HNQ93_001151 (A0A7W9SZP3)
  acetyl-CoA + phosphate = acetyl phosphate + CoA [RHEA:19521]
